Organism: Photorhabdus khanii NC19. Proteins placed by automatic annotation (unreviewed entries).

Sub-pathway: ADP-L-glycero-beta-D-manno-heptose from D-glycero-beta-D-manno-heptose 7-phosphate
Step 3 of 4: D-glycero-beta-D-manno-heptose 1-phosphate adenylyltransferase (EC 2.7.7.70); D-glycero-beta-D-manno-heptose-7-phosphate kinase (EC 2.7.1.167). Genes: hldE (PTE_00157, W3VD45)
  D-glycero-beta-D-manno-heptose 1-phosphate + ATP + H(+) = ADP-D-glycero-beta-D-manno-heptose + diphosphate [RHEA:27465]
  D-glycero-beta-D-manno-heptose 7-phosphate + ATP = D-glycero-beta-D-manno-heptose 1,7-bisphosphate + ADP + H(+) [RHEA:27473]
Step 4 of 4: ADP-glyceromanno-heptose 6-epimerase (EC 5.1.3.20). Genes: hldD (PTE_01972, W3V9Z6)
  ADP-D-glycero-beta-D-manno-heptose = ADP-L-glycero-beta-D-manno-heptose [RHEA:17577]

Pathway: ADP-L-glycero-beta-D-manno-heptose biosynthesis (nucleotide-sugar biosynthesis) in Photorhabdus khanii NC19.
